Trehalose biosynthesis in Microbacterium immunditiarum

Class: Glycan biosynthesis. Proteins placed by automatic annotation (unreviewed entries).

Member: trehalose-phosphatase (EC 3.1.3.12). Genes: BJ991_002080 (A0A7Y9GPA7)
  alpha,alpha-trehalose 6-phosphate + H2O = alpha,alpha-trehalose + phosphate [RHEA:23420]
